One subsystem of Aeromonas_bestiarum_S24_bc24__testmultiplegenomes_RAST_fbamodel_SEED_model (TheMEMOLab/SalmonMicrobialGenomeAtlas_SMGA), a genome-scale metabolic model of Aeromonas bestiarum: 3 reactions and 3 genes.
The model file names no subsystems; reactions are grouped by the subsystem or pathway that their identifiers have in BiGG, VMH, KEGG or MetaCyc, so a group may be only a fragment of its pathway.

1. Sedoheptulose 1,7-bisphosphate D-glyceraldehyde-3-phosphate-lyase, EC 4.1.2.-, 4.1.2.13
   Sedoheptulose 1,7-bisphosphate <=> Glycerone-phosphate + D-Erythrose4-phosphate  (cytosol_0)
   Genes: Aeromonas_bestiarum_S24_bc24__testmultiplegenomes.RAST.CDS.4405

2. D Fructose 6 phosphate D glyceraldehyde 3 phosphate glycolaldehyde transferase, EC 2.2.1.1
   D-fructose-6-phosphate + Glyceraldehyde3-phosphate <=> D-Xylulose5-phosphate + D-Erythrose4-phosphate  (cytosol_0)
   Genes: Aeromonas_bestiarum_S24_bc24__testmultiplegenomes.RAST.CDS.1867

3. ATP:D-ribulose-5-phosphate 1-phosphotransferase, EC 2.7.1.19
   ATP + D-Ribulose5-phosphate => ADP + H+ + D-Ribulose 1,5-bisphosphate  (cytosol_0)
   Genes: Aeromonas_bestiarum_S24_bc24__testmultiplegenomes.RAST.CDS.4200

Subsystem: Carbon fixation in photosynthetic organisms